A KEGG organism pathway
Organism: Brevundimonas vancanneytii (Prokaryotes > Bacteria > Alphaproteobacteria > Brevundimonas)
Genes are placed on KEGG's reference pathway by orthology. The organism may not use every step.

## Interactions and regulation (reference wiring, genes placed by orthology)
- Key: -> activation, -| inhibition, => induced expression, =| repressed expression, --- binding, -+- dissociation, ..> indirect effect, -/- lost interaction, ... state change.
- dnaA => podJ; dnaC
- podJ --- pleC_1
- pleC_1 -> pleD_2 (phosphorylation)
- pleC_1 -| divK_2 (dephosphorylation)
- pleC_1 --- divJ
- divK_2 -| NCTC9239_02461 [cckA]
- NCTC9239_02461 [cckA] -> NCTC9239_03099 [chpT] (phosphorylation)
- NCTC9239_03099 [chpT] -> ctrA (phosphorylation)
- NCTC9239_03099 [chpT] -| glnG_1 (phosphorylation)
- ctrA => divK_2; NCTC9239_02424 [ftsQ]; ftsZ; ftsA; ftsW; murG; dpnA_2; NCTC9239_00040 [flp]/NCTC9239_02972 [flp]; pleD_2; dosC_2
- ctrA =| podJ
- divJ -> divK_2; pleD_2 (phosphorylation)
- lon -| dpnA_2
- the complex of clpP + clpX -| ctrA
- the complex of clpP + clpX -| glnG_1

## Genes
- lon (NCTC9239_01929): Lon protease [K01338; EC 3.4.21.53]
- clpP (NCTC9239_01303): ATP-dependent Clp protease proteolytic subunit [K01358; EC 3.4.21.92]
- dnaA (NCTC9239_00001): Chromosomal replication initiator protein DnaA [K02313]
- dnaC (NCTC9239_01123): Replicative DNA helicase [K02314; EC 5.6.2.3]
- pleD_2 (NCTC9239_02035): Stalked cell differentiation-controlling protein [K02488; EC 2.7.7.65]
- murG (NCTC9239_00715): UDP-N-acetylglucosamine--N-acetylmuramyl-(pentapeptide) pyrophosphoryl-undecaprenol N-acetylglucosamine transferase [K02563; EC 2.4.1.227]
- NCTC9239_00040: Flp pilus assembly protein, pilin Flp [K02651]
- NCTC9239_02972: Flp pilus assembly protein, pilin Flp [K02651]
- ftsZ (NCTC9239_02421): Cell division protein FtsZ [K03531]
- clpX (NCTC9239_01930): ATP-dependent Clp protease ATP-binding subunit ClpX [K03544]
- ftsW (NCTC9239_00714): Cell division protein FtsW [K03588; EC 2.4.99.28]
- NCTC9239_02424: cell division protein FtsQ [K03589]
- ftsA (NCTC9239_02423): Cell division protein FtsA [K03590]
- pleC_1 (NCTC9239_02489): Non-motile and phage-resistance protein [K07716; EC 2.7.13.3]
- divJ (NCTC9239_00680): Histidine protein kinase divJ [K11357; EC 2.7.13.3]
- divK_2 (NCTC9239_02036): Polar-differentiation response regulator divK [K11443]
- mmpA (NCTC9239_01875): Metalloprotease mmpA [K11749; EC 3.4.24.-]
- dpnA_2 (NCTC9239_02432): Modification methylase DpnIIB [K13581; EC 2.1.1.72]
- podJ (NCTC9239_00068): localization factor PodJL [K13582]
- ctrA (NCTC9239_00687): Cell cycle response regulator CtrA [K13584]
- NCTC9239_02461: Blue-light-activated protein [K13587; EC 2.7.13.3]
- NCTC9239_03099: Uncharacterized protein conserved in bacteria [K13588]
- glnG_1 (NCTC9239_00335): Nitrogen regulation protein NR(I) [K13589]
- dosC_2 (NCTC9239_01857): diguanylate cyclase [K13590; EC 2.7.7.65]
- yfgF (NCTC9239_00582): cyclic-di-GMP phosphodiesterase, flagellum assembly factor TipF [K13593]

The pathway described above: Cell cycle - Caulobacter - Brevundimonas vancanneytii
KEGG pathway bvy04112
Class: Cellular Processes > Cell growth and death

Cell cycle progression of Caulobacter crescentus is implemented by an elaborate transcriptional regulatory network. During the life cycle, Caulobacter divides asymmetrically producing two distinct cell types with specialized development programs. The sessile stalked cell immediately initiates a new round of division cycle, whereas the motile swarmer cell remains in the G1 phase for a defined interval before differentiating into the stalked cell and entering into the S phase. The division process is centered around three master regulator proteins, DnaA, GcrA, and CtrA. DnaA and GcrA together drive the synthesis of proteins needed to complete DNA replication. CtrA controls the transcription of a diverse group of genes, which are required for essential morphological, metabolic, and cell cycle events.
